A KEGG organism pathway
Organism: Oncorhynchus gorbuscha (pink salmon) (Eukaryotes > Animals > Fishes > other Teleostei)
Derived from the reference map by orthology, which does not show that the pathway is active here.

## Reaction sequence 1
1) sn-Glycerol 3-phosphate => 1-Acyl-sn-glycerol 3-phosphate. sn-Glycerol 3-phosphate + Acyl-CoA <=> 1-Acyl-sn-glycerol 3-phosphate + CoA (R00851, EC 2.3.1.15). Catalysed by glycerol-3-phosphate O-acyltransferase 1/2: gpat2 (124035242), gpam (124048423); glycerol-3-phosphate O-acyltransferase 3/4: 123999567, 124000128, 124034108, 124034318, 124036302, agpat9l (124036532), gpat3 (124048740).
2) 1-Acyl-sn-glycerol 3-phosphate => Phosphatidate. Phosphatidate + CoA <=> 1-Acyl-sn-glycerol 3-phosphate + Acyl-CoA (R02241, EC 2.3.1.51). Catalysed by lysophosphatidate acyltransferase: 124006936, 124049156; lysocardiolipin and lysophospholipid acyltransferase: lclat1 (124001505); lysophospholipid acyltransferase 1/2: 123990606, mboat2b (123994867), 124001307, 124022045, mboat2a (124046299); lysophosphatidic acid acyltransferase / lysophosphatidylinositol acyltransferase: 124008142, 124010965, 124035122, 124038651, 124040325, 124043917; lysophosphatidiate acyltransferase: 124038415, 124040361.
3) Phosphatidate => 1,2-Diacyl-sn-glycerol. Phosphatidate + H2O <=> 1,2-Diacyl-sn-glycerol + Orthophosphate (R02239, EC 3.1.3.4). Catalysed by phospholipid phosphatase: 123996856, 123997440, 123999250, 124007769, 124009597, 124010874, 124015477, 124019132, 124027541, 124034099, 124035268, 124037684, plpp3 (124037825), 124041711; phosphatidate phosphatase LPIN: 123991079, 124001784, 124002584, 124016965, 124027315, 124039784; diacylglycerol diphosphate phosphatase / phosphatidate phosphatase: 124030306, 124033264, 124040832, 124047762.
4) 1,2-Diacyl-sn-glycerol => Triacylglycerol. Triacylglycerol + CoA <=> 1,2-Diacyl-sn-glycerol + Acyl-CoA (R02251, EC 2.3.1.20). Catalysed by diacylglycerol O-acyltransferase 1: 124005906, 124008059, 124012270, dgat1a (124044333); diacylglycerol O-acyltransferase 2: 123989459, 123992475, 124000096, 124009767, 124010412.

## Reaction sequence 2
1) Triacylglycerol => 1,2-Diacyl-sn-glycerol. Triacylglycerol + H2O <=> 1,2-Diacyl-sn-glycerol + Fatty acid (R02250, EC 3.1.1.3). Catalysed by bile salt-stimulated lipase: 124006596, 124048899; patatin-like phospholipase domain-containing protein 3: pnpla3 (123995629); patatin-like phospholipase domain-containing protein 2: 124004937, 124018191, 124032000, pnpla2 (124036978); endothelial lipase: 124034717, 124036664.
2) 1,2-Diacyl-sn-glycerol => 1-Acylglycerol. 1,2-Diacyl-sn-glycerol + H2O <=> 1-Acylglycerol + Fatty acid (R02687, EC 3.1.1.3). Catalysed by bile salt-stimulated lipase: 124006596, 124048899; patatin-like phospholipase domain-containing protein 3: pnpla3; patatin-like phospholipase domain-containing protein 2: 124004937, 124018191, 124032000, pnpla2; endothelial lipase: 124034717, 124036664.
3) 1-Acylglycerol => Glycerol. 1-Acylglycerol + H2O <=> Glycerol + Fatty acid (R01351, EC 3.1.1.23). Catalysed by acylglycerol lipase: mgll (124031780), 124045749; abhydrolase domain-containing protein 16A: 123997878, 124006314.

## Further reactions
Glycerol => sn-Glycerol 3-phosphate. ATP + Glycerol <=> ADP + sn-Glycerol 3-phosphate (R00847, EC 2.7.1.30). Catalysed by glycerol kinase: gk (124019662), 124044289.
1-Acylglycerol => 1-Acyl-sn-glycerol 3-phosphate. ATP + 1-Acylglycerol <=> ADP + 1-Acyl-sn-glycerol 3-phosphate (R02757, EC 2.7.1.94). Catalysed by acylglycerol kinase: 124003063, agk (124034558).
1-Acylglycerol => 1,2-Diacyl-sn-glycerol. Acyl-CoA + 1-Acylglycerol <=> CoA + 1,2-Diacyl-sn-glycerol (R03755, EC 2.3.1.22). Catalysed by 2-acylglycerol O-acyltransferase 2: 123998643, 124010433, mogat3a (124014345), 124022110; 2-acylglycerol O-acyltransferase 1: 123992253, 124006153.
1,2-Diacyl-sn-glycerol => Phosphatidate. ATP + 1,2-Diacyl-sn-glycerol <=> ADP + Phosphatidate (R02240, EC 2.7.1.107). Catalysed by diacylglycerol kinase (ATP): 123993320, dgki (123994652), 123994821, 123998125, 124004233, 124004287, 124005609, 124008531, 124010988, si:dkey-172j4.3 (124013672), 124014595, 124015767, 124032151, 124033919, 124035890, dgkzb (124039977), 124043838, dgkg (124043981), 124044235, 124045965, 124048018.
Digalactosyl-diacylglycerol => 1,2-Diacyl-3-beta-D-galactosyl-sn-glycerol. Digalactosyl-diacylglycerol + H2O <=> 1,2-Diacyl-3-beta-D-galactosyl-sn-glycerol + D-Galactose (R04470, EC 3.2.1.22). Catalysed by alpha-galactosidase: gla (123993576).
Triacylglycerol => Fatty acid + 1,2-Diacyl-sn-glycerol. Glycerol + Fatty acid <=> Triacylglycerol (R01350, EC 3.1.1.34). Catalysed by lipoprotein lipase: lpl2a (123989645), 123997140, 123997141, 123998873, 124009783.
1-Acylglycerol => 1,2-Diacyl-sn-glycerol. 2,3-Dehydroacyl-CoA + 1-Acylglycerol <=> CoA + 1,2-Diacyl-sn-glycerol (R03756, EC 2.3.1.22). Catalysed by 2-acylglycerol O-acyltransferase 2: 123998643, 124010433, mogat3a, 124022110; 2-acylglycerol O-acyltransferase 1: 123992253, 124006153.
Glycerone => Glycerone phosphate. ATP + Glycerone <=> ADP + Glycerone phosphate (R01011, EC 2.7.1.29). Catalysed by triose/dihydroxyacetone kinase / FAD-AMP lyase (cyclizing): tkfc (124022895).
Glycerol <=> D-Glyceraldehyde. Glycerol + NAD+ <=> D-Glyceraldehyde + NADH + H+ (R01036, EC 1.1.1.21). Catalysed by aldehyde reductase: 123994668.
D-Glyceraldehyde <=> D-Glycerate. D-Glyceraldehyde + NAD+ + H2O <=> D-Glycerate + NADH + H+ (R01752, EC 1.2.1.3). Catalysed by aldehyde dehydrogenase (NAD+): 123992472, 123992473, aldh3a2b (123994778), 123997967, aldh16a1 (123999549), 124005165, 124005738; aldehyde dehydrogenase family 9 member A1: aldh9a1a.1 (123996681), aldh9a1b (124009501); aldehyde dehydrogenase family 7 member A1: aldh7a1 (123989471).
D-Glycerate => 2-Phospho-D-glycerate. D-Glycerate + ATP <=> 2-Phospho-D-glycerate + ADP (R08572, EC 2.7.1.165). Catalysed by glycerate 2-kinase: glyctk (124002661).
Glycerol <=> D-Glyceraldehyde. Glycerol + NADP+ <=> D-Glyceraldehyde + NADPH + H+ (R01041, EC 1.1.1.2, 1.1.1.21). Catalysed by alcohol dehydrogenase (NADP+): 123997188, akr1a1a (124036408), 124038048; aldehyde reductase: 123994668.

## Compounds on the reference map, across all species
UDP-glucose; Acyl-CoA; sn-Glycerol 3-phosphate; D-Glucose 1-phosphate; Glycerone phosphate; Glycerol; Fatty acid; Acyl-[acyl-carrier protein]; Glycerone; 3-Phospho-D-glycerate; D-Glycerate; Phosphatidate; Triacylglycerol; D-Glyceraldehyde; 2-Phospho-D-glycerate; 1,2-Diacyl-sn-glycerol; 1-Acyl-sn-glycerol 3-phosphate; 3-Hydroxypropanal; 1-Acylglycerol; Acyl phosphate; Propane-1,3-diol; 1,2-Diacyl-3-beta-D-galactosyl-sn-glycerol; 3-D-Glucosyl-1,2-diacylglycerol; 2-Acyl-3-O-(beta-D-galactosyl)-sn-glycerol; 1,2-Diacyl-3-[3-(alpha-D-N-acetylneuraminyl)-beta-D-galactosyl]-sn-glycerol; 3-beta-D-Galactosyl-sn-glycerol; Digalactosyl-diacylglycerol; Acyl1-monogalactosyl-diacylglycerol; Diglucosyldiacylglycerol; Glycerophosphoglycoglycerolipid; Lipoteichoic acid; 1,2-Diacyl-3-alpha-D-glucosyl-sn-glycerol; alpha-Kojibiosyldiacylglycerol; UDP-6-sulfoquinovose; Sulfoquinovosyldiacylglycerol; Glycerophosphoglycoglycerolipid; Lipoteichoic acid; 1,2-Diacyl-3-O-[beta-D-galactosyl-(1->6)-beta-D-galactosyl]-sn-glycerol

The pathway described above: Glycerolipid metabolism - Oncorhynchus gorbuscha (pink salmon)
KEGG pathway ogo00561
Class: Metabolism > Lipid metabolism

## Modules complete in this genome
Acylglycerol degradation (M00098)
Triacylglycerol biosynthesis (M00089)

## Related pathways
Glycolysis / Gluconeogenesis; Fatty acid degradation; Glycerophospholipid metabolism
